Organism: Streptomyces reniochalinae. Proteins placed by automatic annotation (unreviewed entries).

Sub-pathway: chorismate from D-erythrose 4-phosphate and phosphoenolpyruvate
Step 1 of 7: 3-deoxy-7-phosphoheptulonate synthase (EC 2.5.1.54). Genes: DQ392_21100 (A0A367EFT6)
  D-erythrose 4-phosphate + phosphoenolpyruvate + H2O = 7-phospho-2-dehydro-3-deoxy-D-arabino-heptonate + phosphate [RHEA:14717]
Step 2 of 7: 3-dehydroquinate synthase (EC 4.2.3.4). Genes: aroB (DQ392_12610, A0A367EL62)
  7-phospho-2-dehydro-3-deoxy-D-arabino-heptonate = 3-dehydroquinate + phosphate [RHEA:21968]
Step 3 of 7: 3-dehydroquinate dehydratase (EC 4.2.1.10). Genes: aroQ (DQ392_27030, A0A367EAU2)
  3-dehydroquinate = 3-dehydroshikimate + H2O [RHEA:21096]
Step 5 of 7: shikimate kinase (EC 2.7.1.71). Genes: aroK (DQ392_12615, A0A367EM53)
  shikimate + ATP = 3-phosphoshikimate + ADP + H(+) [RHEA:13121]
Step 6 of 7: 3-phosphoshikimate 1-carboxyvinyltransferase (EC 2.5.1.19). Genes: aroA (DQ392_24460, A0A367EDB1), aroA (DQ392_05815, A0A367EYU9)
  3-phosphoshikimate + phosphoenolpyruvate = 5-O-(1-carboxyvinyl)-3-phosphoshikimate + phosphate [RHEA:21256]
Step 7 of 7: chorismate synthase (EC 4.2.3.5). Genes: aroC (DQ392_12620, A0A367ELC8)
  5-O-(1-carboxyvinyl)-3-phosphoshikimate = chorismate + phosphate [RHEA:21020]

Pathway: chorismate biosynthesis (metabolic intermediate biosynthesis) in Streptomyces reniochalinae.
